Pathway: ABC transporters - Candidatus Wolbachia massiliensis
KEGG pathway wms02010
Organism: Candidatus Wolbachia massiliensis (Prokaryotes > Bacteria > Alphaproteobacteria > Wolbachia)
The steps and any description are KEGG's general ones. This genome's genes are matched to them by orthology.
Only part of this genome's gene assignments is listed here.
Class: Environmental Information Processing > Membrane transport

## Interactions and regulation (reference wiring, genes placed by orthology)
- Key: -> activation, -| inhibition, => induced expression, =| repressed expression, --- binding, -+- dissociation, ..> indirect effect, -/- lost interaction, ... state change.
- Orthophosphate is linked to the complex of ID128_01355 [pstA] + pstC (relation type not given)
- Fe3+ is linked to ID128_00625 [afuA] (relation type not given)
- Heme is linked to ccmA (relation type not given)
- Phospholipid is linked to ID128_03345 [mlaF] (relation type not given)

## Genes
- ID128_00625: extracellular solute-binding protein [K02012]
- pstC (ID128_02525): phosphate transport system permease protein [K02037]
- ID128_01355: DUF3333 domain-containing protein [K02038]
- ID128_03345: ATP-binding cassette domain-containing protein [K02065]
- ccmA (ID128_01430): heme exporter protein A [K02193; EC 7.6.2.5]
